UMP biosynthesis via salvage pathway in Anopheles quadriannulatus

Class: Pyrimidine metabolism. Proteins placed by automatic annotation (unreviewed entries).

Sub-pathway: UMP from uridine
Step 1 of 1: uridine/cytidine kinase (EC 2.7.1.48). Genes: AQUA008363 (A0A182XEW0)
  uridine + ATP = UMP + ADP + H(+) [RHEA:16825]
  cytidine + ATP = CMP + ADP + H(+) [RHEA:24674]
Step 1 of 1: uridine/cytidine kinase (EC 2.7.1.48). Genes: AQUA003713 (A0A182X1P4)
  cytidine + ATP = CMP + ADP + H(+) [RHEA:24674]
  uridine + ATP = UMP + ADP + H(+) [RHEA:16825]

Sub-pathway: uracil from uridine (phosphorylase route)
Step 1 of 1: uridine phosphorylase (EC 2.4.2.3); pyrimidine-nucleoside phosphorylase (EC 2.4.2.2). Genes: AQUA005936 (A0A182X800)
  uridine + phosphate = alpha-D-ribose 1-phosphate + uracil [RHEA:24388]
